Pathway: Mismatch repair - Streptomyces tuirus
KEGG pathway stui03430
Organism: Streptomyces tuirus (Prokaryotes > Bacteria > Actinomycetota > Streptomyces)
The steps and any description are KEGG's general ones. This genome's genes are matched to them by orthology.
Class: Genetic Information Processing > Replication and repair

DNA mismatch repair (MMR) is a highly conserved biological pathway that plays a key role in maintaining genomic stability. MMR corrects DNA mismatches generated during DNA replication, thereby preventing mutations from becoming permanent in dividing cells. MMR also suppresses homologous recombination and was recently shown to play a role in DNA damage signaling. Defects in MMR are associated with genome-wide instability, predisposition to certain types of cancer including HNPCC, resistance to certain chemotherapeutic agents, and abnormalities in meiosis and sterility in mammalian systems. The Escherichia coli MMR pathway has been extensively studied and is well characterized. In E. coli, the mismatch-activated MutS-MutL-ATP complex licenses MutH to incise the nearest unmethylated GATC sequence. UvrD and an exonuclease generate a gap. This gap is filled by pol III and DNA ligase. The GATC sites are then methylated by Dam. Several human MMR proteins have been identified based on their homology to E. coli MMR proteins. These include human homologs of MutS and MutL. Although E. coli MutS and MutL proteins are homodimers, human MutS and MutL homologs are heterodimers. The role of hemimethylated dGATC sites as a signal for strand discrimination is not conserved from E. coli to human. Human MMR is presumed to be nick-directed in vivo, and is thought to discriminate daughter and template strands using a strand-specific nick.

Genes
  GCM10017668_43490: DNA helicase [K03657; EC 5.6.2.4]
  GCM10017668_47070: ATP-dependent DNA helicase [K03657; EC 5.6.2.4]
  GCM10017668_47110: DNA helicase [K03657; EC 5.6.2.4]
  xseA (GCM10017668_46030): exodeoxyribonuclease 7 large subunit [K03601; EC 3.1.11.6]
  GCM10017668_46020: hypothetical protein [K03602; EC 3.1.11.6]
  ssb1 (GCM10017668_23860): single-stranded DNA-binding protein 1 [K03111]
  ssb2 (GCM10017668_34730): single-stranded DNA-binding protein 2 [K03111]
  ssb (GCM10017668_48580): single-stranded DNA-binding protein [K03111]
  dnaE (GCM10017668_17100): DNA polymerase III subunit alpha [K02337; EC 2.7.7.7]
  dnaN (GCM10017668_35020): DNA polymerase III subunit beta [K02338; EC 2.7.7.7]
  GCM10017668_33270: hypothetical protein [K02343; EC 2.7.7.7]
  GCM10017668_22160: DNA-binding protein [K02340; EC 2.7.7.7]
  GCM10017668_38710: DNA polymerase III subunit delta [K02341; EC 2.7.7.7]
  GCM10017668_04150: hypothetical protein [K02342; EC 2.7.7.7]
  GCM10017668_11030: 3'-5' exonuclease [K02342; EC 2.7.7.7]
  GCM10017668_14240: DNA polymerase III subunit epsilon [K02342; EC 2.7.7.7]
  GCM10017668_55870: 3'-5' exonuclease [K02342; EC 2.7.7.7]
  ligA1 (GCM10017668_49990): DNA ligase 1 [K01972; EC 6.5.1.2]
